Organism: Dorcoceras hygrometricum
Source: PlantRegMap
Method: promoter motif matches that lie in conserved elements or pass the FunTFBS conservation filter

Targets with a functional binding site (FunTFBS) (586):
F511_03091 F511_41512 F511_18792 F511_30443 F511_10476 F511_19907 F511_17579 F511_16346 F511_37747 F511_09633 F511_27921 F511_13273 F511_24742 F511_41874 F511_29365 F511_28039 F511_21916 F511_18956 F511_13227 F511_34444 F511_01422 F511_14365 F511_30726 F511_00278 F511_03891
F511_31509 F511_42667 F511_33465 F511_37623 F511_06908 F511_05199 F511_15054 F511_19073 F511_10012 F511_33464 F511_16687 F511_01526 F511_33416 F511_11489 F511_19370 F511_38492 F511_18830 F511_11845 F511_05773 F511_30177 F511_02259 F511_05737 F511_14211 F511_28443 F511_13683
F511_18828 F511_24121 F511_19475 F511_18435 F511_03152 F511_19084 F511_32682 F511_32759 F511_34692 F511_07348 F511_22944 F511_33660 F511_40239 F511_31528 F511_13212 F511_07707 F511_40567 F511_25081 F511_06295 F511_31754 F511_27348 F511_07195 F511_07662 F511_33829 F511_22686
F511_41592 F511_42747 F511_31053 F511_39198 F511_00866 F511_14081 F511_36320 F511_42185 F511_05074 F511_36023 F511_20011 F511_10459 F511_03258 F511_25568 F511_02226 F511_00381 F511_31814 F511_38210 F511_10862 F511_02566 F511_01249 F511_28655 F511_15448 F511_07740 F511_08200
F511_05191 F511_38867 F511_14790 F511_09577 F511_21152 F511_28259 F511_34770 F511_23162 F511_18686 F511_04872 F511_15235 F511_21496 F511_14084 F511_29285 F511_34290 F511_17109 F511_17101 F511_38018 F511_23070 F511_17135 F511_35044 F511_36896 F511_11567 F511_27297 F511_01164
F511_18361 F511_20209 F511_25246 F511_02441 F511_37861 F511_37917 F511_06847 F511_35935 F511_01951 F511_04735 F511_29530 F511_05625 F511_29856 F511_01232 F511_22555 F511_36980 F511_05825 F511_15246 F511_13871 F511_26579 F511_32156 F511_10313 F511_40418 F511_31410 F511_27471
F511_36495 F511_37279 F511_35620 F511_12726 F511_40545 F511_10593 F511_14703 F511_25689 F511_22550 F511_15558 F511_20831 F511_07460 F511_24308 F511_04661 F511_20103 F511_35478 F511_03259 F511_25019 F511_10534 F511_23946 F511_02610 F511_00487 F511_34647 F511_02613 F511_17317
F511_05656 F511_30608 F511_01297 F511_14109 F511_02431 F511_01577 F511_13205 F511_09787 F511_06709 F511_28697 F511_12128 F511_24000 F511_32975 F511_31846 F511_15345 F511_19295 F511_15839 F511_00970 F511_15894 F511_39196 F511_11842 F511_31620 F511_29611 F511_30833 F511_00788
F511_05623 F511_15194 F511_16797 F511_37346 F511_05744 F511_23940 F511_01055 F511_17275 F511_36027 F511_11291 F511_29459 F511_32705 F511_30930 F511_06794 F511_31268 F511_37373 F511_18246 F511_26957 F511_23292 F511_39914 F511_13077 F511_38213 F511_26987 F511_06691 F511_21384
F511_35051 F511_38083 F511_29774 F511_34780 F511_01648 F511_41191 F511_28091 F511_37158 F511_05126 F511_34710 F511_05178 F511_28432 F511_25378 F511_15479 F511_13004 F511_17220 F511_06257 F511_25864 F511_38730 F511_02932 F511_17194 F511_10994 F511_03673 F511_35840 F511_41678
F511_28437 F511_03081 F511_06153 F511_29523 F511_00677 F511_10533 F511_39996 F511_38015 F511_35327 F511_04068 F511_15966 F511_26908 F511_13460 F511_32468 F511_25836 F511_00005 F511_01734 F511_06371 F511_40503 F511_02844 F511_35889 F511_32086 F511_21671 F511_39641 F511_24818
F511_29660 F511_08605 F511_40715 F511_05810 F511_41091 F511_05046 F511_22853 F511_42381 F511_23418 F511_19396 F511_00781 F511_38962 F511_39783 F511_38662 F511_29486 F511_37602 F511_00073 F511_34082 F511_28888 F511_13803 F511_02367 F511_02532 F511_09320 F511_30263 F511_21644
F511_21561 F511_42092 F511_24346 F511_31621 F511_26597 F511_33450 F511_36598 F511_22838 F511_08470 F511_08370 F511_19661 F511_30430 F511_01428 F511_01455 F511_40470 F511_34763 F511_12191 F511_15891 F511_05742 F511_07519 F511_15302 F511_03532 F511_30854 F511_35031 F511_15828
F511_19229 F511_37099 F511_11970 F511_11413 F511_18965 F511_22908 F511_04623 F511_11281 F511_42176 F511_32717 F511_12416 F511_34498 F511_20793 F511_39344 F511_22734 F511_30434 F511_32890 F511_11340 F511_15991 F511_01134 F511_24741 F511_03249 F511_41528 F511_01627 F511_03043
F511_04722 F511_32698 F511_02289 F511_28019 F511_36197 F511_09567 F511_12202 F511_05127 F511_07184 F511_28193 F511_33213 F511_19683 F511_01034 F511_06060 F511_11621 F511_28956 F511_31284 F511_27011 F511_02085 F511_13621 F511_29227 F511_00415 F511_15360 F511_17277 F511_30357
F511_37656 F511_16260 F511_18265 F511_28148 F511_02151 F511_03032 F511_18482 F511_40124 F511_41901 F511_39181 F511_03754 F511_10013 F511_05707 F511_42677 F511_23754 F511_27675 F511_21675 F511_32155 F511_32973 F511_13980 F511_01549 F511_19154 F511_07861 F511_20220 F511_09849
F511_17621 F511_36507 F511_13214 F511_29064 F511_08340 F511_21840 F511_12503 F511_01276 F511_31202 F511_10318 F511_12712 F511_28889 F511_08785 F511_29170 F511_00222 F511_39890 F511_19141 F511_06338 F511_32615 F511_08271 F511_27644 F511_06724 F511_16543 F511_10800 F511_11806
F511_08209 F511_31326 F511_02379 F511_19346 F511_31631 F511_21713 F511_42445 F511_02513 F511_15377 F511_01182 F511_00004 F511_13678 F511_33546 F511_00752 F511_06066 F511_01622 F511_22235 F511_22929 F511_15847 F511_01539 F511_31945 F511_35725 F511_26325 F511_32569 F511_33656
F511_39947 F511_23541 F511_37034 F511_26844 F511_14649 F511_26482 F511_27823 F511_04146 F511_06123 F511_06824 F511_29616 F511_36341 F511_26407 F511_12931 F511_03700 F511_16902 F511_12610 F511_26272 F511_05545 F511_01273 F511_08520 F511_17396 F511_09949 F511_14382 F511_21160
F511_14248 F511_20206 F511_31062 F511_19289 F511_01355 F511_08290 F511_06906 F511_34094 F511_06234 F511_27391 F511_28173 F511_04747 F511_10174 F511_06290 F511_26525 F511_30929 F511_02011 F511_16441 F511_13250 F511_10357 F511_03310 F511_12501 F511_08418 F511_06432 F511_26661
F511_03751 F511_15363 F511_14791 F511_06779 F511_23248 F511_18658 F511_20978 F511_12327 F511_26063 F511_34134 F511_27630 F511_31632 F511_32768 F511_39993 F511_32003 F511_24344 F511_05967 F511_01230 F511_34677 F511_16248 F511_23668 F511_13072 F511_30809 F511_29472 F511_40253
F511_00021 F511_00619 F511_03079 F511_14071 F511_41330 F511_25034 F511_02998 F511_31105 F511_13156 F511_01060 F511_02238 F511_26450 F511_06832 F511_29191 F511_16006 F511_30023 F511_25105 F511_37038 F511_15697 F511_03121 F511_06101 F511_04544 F511_10953 F511_40574 F511_02381
F511_02665 F511_15060 F511_11190 F511_29606 F511_14037 F511_18381 F511_16823 F511_31709 F511_05233 F511_18810 F511_19438 F511_05036 F511_08147 F511_09058 F511_22313 F511_40798 F511_27026 F511_12851 F511_16411 F511_09595 F511_18284 F511_15112 F511_15382 F511_18685 F511_19290
F511_17048 F511_37648 F511_35785 F511_28171 F511_28308 F511_06187 F511_31906 F511_16225 F511_02330 F511_17989 F511_33286

Targets with a motif in a conserved element (1199):
F511_15818, F511_38844, F511_35213, F511_06124, F511_02426, F511_24677, F511_20807, F511_06319, F511_42306, F511_11862, F511_08902, F511_14918, F511_38180, F511_07750, F511_10893, F511_32316, F511_37977, F511_06184, F511_07733, F511_33387, F511_01129, F511_25243, F511_40231, F511_15063, F511_25449,
F511_06525, F511_42081, F511_12859, F511_41361, F511_12208, F511_17486, F511_26558, F511_13217, F511_38992, F511_01729, F511_04946, F511_16066, F511_34443, F511_21121, F511_26930, F511_42424, F511_36527, F511_04386, F511_29710, F511_03333, F511_08170, F511_17082, F511_12184, F511_39569, F511_24095,
F511_29638, F511_24649, F511_18437, F511_00390, F511_09745, F511_35686, F511_06663, F511_41982, F511_14990, F511_14457, F511_27757, F511_13488, F511_15257, F511_03462, F511_31540, F511_14431, F511_07475, F511_22527, F511_20353, F511_12258, F511_31460, F511_13629, F511_27364, F511_02069, F511_38473,
F511_20184, F511_06732, F511_26219, F511_02570, F511_24778, F511_31392, F511_16214, F511_15578, F511_30988, F511_40703, F511_30791, F511_28819, F511_24657, F511_13339, F511_26441, F511_27767, F511_23963, F511_30428, F511_15732, F511_20177, F511_11951, F511_28095, F511_20271, F511_08201, F511_37383,
F511_24063, F511_02880, F511_29370, F511_21673, F511_07649, F511_17418, F511_39029, F511_36104, F511_00244, F511_22272, F511_37415, F511_38688, F511_07363, F511_04713, F511_06320, F511_42685, F511_17117, F511_05215, F511_00874, F511_05568, F511_06670, F511_09736, F511_19338, F511_40476, F511_02774,
F511_28968, F511_25049, F511_23488, F511_32067, F511_17527, F511_12020, F511_26768, F511_16085, F511_12162, F511_28214, F511_37975, F511_41647, F511_09944, F511_12372, F511_34737, F511_02701, F511_05023, F511_10512, F511_30969, F511_41774, F511_18601, F511_09684, F511_06350, F511_22742, F511_20486,
F511_00901, F511_29779, F511_39843, F511_02815, F511_16460, F511_16656, F511_22164, F511_01078, F511_12056, F511_38623, F511_12797, F511_03521, F511_24740, F511_36897, F511_26658, F511_41631, F511_23899, F511_14715, F511_23718, F511_06619, F511_20313, F511_14032, F511_13082, F511_26398, F511_26535,
F511_25154, F511_12376, F511_39987, F511_22048, F511_04333, F511_18969, F511_06956, F511_11383, F511_14030, F511_09193, F511_39405, F511_07611, F511_06424, F511_36978, F511_11794, F511_08337, F511_20875, F511_28713, F511_10054, F511_14312, F511_03658, F511_38699, F511_28333, F511_08054, F511_18918,
F511_02753, F511_27545, F511_32987, F511_31723, F511_10799, F511_03895, F511_15474, F511_30967, F511_35923, F511_27154, F511_12358, F511_10999, F511_39417, F511_36333, F511_05383, F511_14438, F511_34211, F511_08554, F511_41324, F511_22758, F511_24144, F511_33427, F511_14849, F511_13663, F511_10644,
F511_29038, F511_37294, F511_14555, F511_00442, F511_02791, F511_38425, F511_04783, F511_05694, F511_01579, F511_18207, F511_10520, F511_11325, F511_33322, F511_17268, F511_13368, F511_21767, F511_01404, F511_14187, F511_12858, F511_42584, F511_09943, F511_26179, F511_31949, F511_11174, F511_34699,
F511_36838, F511_00772, F511_40577, F511_07599, F511_25039, F511_07043, F511_28548, F511_31956, F511_39803, F511_23458, F511_04352, F511_06058, F511_14673, F511_17501, F511_38993, F511_10409, F511_08666, F511_18113, F511_36365, F511_00363, F511_22812, F511_23157, F511_12502, F511_02169, F511_31019,
F511_26351, F511_33080, F511_02916, F511_02054, F511_20999, F511_13194, F511_07596, F511_04828, F511_08867, F511_24770, F511_03689, F511_15183, F511_19662, F511_00082, F511_18060, F511_19243, F511_34195, F511_10131, F511_03135, F511_05975, F511_20509, F511_04819, F511_27127, F511_34327, F511_36521,
F511_18382, F511_35787, F511_37867, F511_21686, F511_01541, F511_06759, F511_27942, F511_27071, F511_27389, F511_10737, F511_15959, F511_00504, F511_23808, F511_37944, F511_40034, F511_16899, F511_03077, F511_22545, F511_18270, F511_29681, F511_38145, F511_02586, F511_04402, F511_07968, F511_05234,
F511_37572, F511_37433, F511_06045, F511_05500, F511_23884, F511_29275, F511_18631, F511_15450, F511_13609, F511_10490, F511_39551, F511_20904, F511_02739, F511_11200, F511_10600, F511_16702, F511_13131, F511_38698, F511_02652, F511_04123, F511_32318, F511_41838, F511_08659, F511_22673, F511_14586,
F511_38983, F511_38726, F511_22343, F511_01974, F511_03291, F511_02897, F511_12071, F511_22413, F511_02079, F511_24796, F511_37750, F511_23421, F511_12987, F511_03139, F511_40496, F511_06262, F511_30311, F511_39335, F511_00679, F511_37636, F511_23936, F511_29801, F511_06661, F511_06649, F511_33801,
F511_06957, F511_06899, F511_33184, F511_15552, F511_03724, F511_20130, F511_39584, F511_01978, F511_36582, F511_39759, F511_41818, F511_02899, F511_35137, F511_01464, F511_30166, F511_07816, F511_19336, F511_04060, F511_10057, F511_20022, F511_21228, F511_12221, F511_00497, F511_23662, F511_13232,
F511_18903, F511_23355, F511_14267, F511_29687, F511_40316, F511_24524, F511_12223, F511_04694, F511_13554, F511_05354, F511_40871, F511_42640, F511_09901, F511_20182, F511_02499, F511_26509, F511_22491, F511_03257, F511_11388, F511_39900, F511_26290, F511_31763, F511_41400, F511_28471, F511_24007,
F511_22522, F511_25813, F511_12989, F511_06254, F511_09283, F511_30277, F511_28567, F511_31210, F511_33062, F511_41264, F511_20621, F511_21812, F511_15084, F511_05157, F511_08607, F511_11137, F511_32959, F511_08405, F511_23367, F511_00711, F511_30447, F511_30673, F511_00681, F511_20910, F511_08914,
F511_18298, F511_01333, F511_01946, F511_38591, F511_30106, F511_08922, F511_20176, F511_26664, F511_05343, F511_40053, F511_05445, F511_10208, F511_08870, F511_02783, F511_35768, F511_27180, F511_17682, F511_41173, F511_37361, F511_23540, F511_17941, F511_23213, F511_17952, F511_40315, F511_27360,
F511_01655, F511_37417, F511_22203, F511_09196, F511_26286, F511_26763, F511_01011, F511_34832, F511_14170, F511_20321, F511_30736, F511_10706, F511_26868, F511_02928, F511_13044, F511_34583, F511_35151, F511_29976, F511_15287, F511_00176, F511_07071, F511_23048, F511_32543, F511_16291, F511_32730,
F511_10231, F511_17497, F511_00511, F511_08835, F511_13668, F511_21988, F511_13686, F511_07742, F511_31495, F511_24129, F511_28273, F511_10622, F511_17810, F511_31805, F511_23282, F511_05249, F511_13496, F511_41531, F511_02623, F511_20456, F511_19353, F511_01136, F511_16013, F511_04715, F511_39481,
F511_08426, F511_14806, F511_05997, F511_35424, F511_09887, F511_02850, F511_05727, F511_42723, F511_04907, F511_41396, F511_26114, F511_04200, F511_09085, F511_08039, F511_26184, F511_30355, F511_39525, F511_35788, F511_41862, F511_31004, F511_25418, F511_37429, F511_26039, F511_10789, F511_21885,
F511_14185, F511_18365, F511_26773, F511_06620, F511_36036, F511_41454, F511_11058, F511_02735, F511_15898, F511_19559, F511_40360, F511_32063, F511_11945, F511_22743, F511_06434, F511_15466, F511_22619, F511_05708, F511_06545, F511_34344, F511_12814, F511_03661, F511_03055, F511_07432, F511_35592,
F511_03287, F511_15832, F511_09229, F511_41499, F511_10770, F511_11369, F511_16910, F511_11470, F511_00114, F511_24601, F511_11399, F511_14034, F511_11740, F511_21787, F511_11297, F511_41688, F511_35600, F511_03195, F511_36950, F511_38685, F511_27589, F511_01317, F511_14678, F511_12542, F511_12783,
F511_07378, F511_37990, F511_04911, F511_36805, F511_27978, F511_42494, F511_01962, F511_41150, F511_32455, F511_34073, F511_28788, F511_04156, F511_02544, F511_24574, F511_09695, F511_24314, F511_40967, F511_23524, F511_28862, F511_03347, F511_26981, F511_03230, F511_34323, F511_11030, F511_02356,
F511_10906, F511_01020, F511_06949, F511_15399, F511_04930, F511_28879, F511_29498, F511_01357, F511_04218, F511_38028, F511_08998, F511_22722, F511_02991, F511_12954, F511_19034, F511_37501, F511_13275, F511_41360, F511_08876, F511_11631, F511_22687, F511_06860, F511_38432, F511_36650, F511_19114,
F511_28614, F511_04462, F511_18549, F511_15851, F511_26811, F511_07684, F511_24669, F511_29164, F511_33982, F511_16271, F511_21495, F511_33351, F511_19361, F511_03244, F511_20349, F511_21489, F511_15667, F511_42050, F511_37112, F511_18178, F511_13238, F511_29510, F511_11301, F511_06330, F511_22807,
F511_07312, F511_03124, F511_21110, F511_24940, F511_15845, F511_10454, F511_01792, F511_40234, F511_00690, F511_10305, F511_23536, F511_04395, F511_04303, F511_05572, F511_08210, F511_25773, F511_33035, F511_28163, F511_06497, F511_27257, F511_34193, F511_01319, F511_16573, F511_28742, F511_23204,
F511_01441, F511_04398, F511_33347, F511_12734, F511_10775, F511_06698, F511_34841, F511_30216, F511_17872, F511_22390, F511_35403, F511_28775, F511_21600, F511_05882, F511_29195, F511_07612, F511_37581, F511_35928, F511_03691, F511_00316, F511_25583, F511_22597, F511_39394, F511_03166, F511_37349,
F511_18574, F511_40541, F511_08585, F511_08334, F511_40893, F511_09362, F511_38587, F511_27760, F511_42606, F511_04512, F511_09746, F511_20041, F511_20657, F511_15347, F511_39953, F511_19108, F511_30908, F511_32775, F511_28348, F511_33650, F511_42830, F511_23796, F511_28365, F511_23713, F511_13727,
F511_23640, F511_29716, F511_30187, F511_41695, F511_17097, F511_01472, F511_26098, F511_23174, F511_31870, F511_04045, F511_18396, F511_19876, F511_10427, F511_36731, F511_03222, F511_14780, F511_28976, F511_03298, F511_20336, F511_13567, F511_31192, F511_10529, F511_35548, F511_18156, F511_13233,
F511_24690, F511_09172, F511_29224, F511_01313, F511_04067, F511_28806, F511_11859, F511_10446, F511_09041, F511_35318, F511_31201, F511_32815, F511_27434, F511_17817, F511_10606, F511_05353, F511_37841, F511_05696, F511_10488, F511_09696, F511_01673, F511_13618, F511_04296, F511_41240, F511_40148,
F511_01259, F511_05974, F511_06575, F511_03801, F511_35397, F511_11443, F511_16436, F511_22068, F511_33920, F511_31947, F511_25873, F511_31320, F511_29287, F511_02050, F511_42223, F511_22102, F511_14105, F511_34184, F511_12512, F511_28651, F511_22575, F511_29751, F511_23636, F511_26759, F511_17493,
F511_13642, F511_01008, F511_29286, F511_00345, F511_00615, F511_34644, F511_10561, F511_30896, F511_25158, F511_02911, F511_00565, F511_32683, F511_02285, F511_38103, F511_21005, F511_23336, F511_29036, F511_18737, F511_24607, F511_14607, F511_16083, F511_09381, F511_10964, F511_29110, F511_30600,
F511_29387, F511_09597, F511_10432, F511_36336, F511_26990, F511_05240, F511_11323, F511_26569, F511_14527, F511_05362, F511_19056, F511_16325, F511_11694, F511_19334, F511_03262, F511_34072, F511_09811, F511_05071, F511_12278, F511_27225, F511_00306, F511_34324, F511_22715, F511_26427, F511_41500,
F511_34292, F511_25189, F511_11877, F511_13487, F511_03567, F511_11792, F511_38808, F511_24996, F511_36492, F511_17622, F511_42342, F511_24543, F511_34384, F511_24988, F511_36342, F511_28224, F511_39056, F511_29398, F511_09934, F511_02677, F511_20766, F511_27273, F511_06305, F511_02628, F511_12932,
F511_37420, F511_02305, F511_42159, F511_31711, F511_27338, F511_08829, F511_16023, F511_14459, F511_09619, F511_06741, F511_41823, F511_02650, F511_34645, F511_03815, F511_30982, F511_19050, F511_13501, F511_14481, F511_35235, F511_34706, F511_10885, F511_30623, F511_19266, F511_10191, F511_05661,
F511_17439, F511_29962, F511_38696, F511_40909, F511_12291, F511_31492, F511_29613, F511_25395, F511_01684, F511_33921, F511_00355, F511_25945, F511_01759, F511_02597, F511_10464, F511_32877, F511_26601, F511_13149, F511_23143, F511_10129, F511_01092, F511_29728, F511_41577, F511_08113, F511_03025,
F511_24710, F511_05795, F511_16293, F511_13449, F511_37167, F511_20759, F511_16124, F511_10957, F511_27779, F511_21092, F511_05053, F511_42704, F511_37389, F511_40063, F511_22197, F511_08599, F511_30243, F511_05149, F511_05966, F511_37838, F511_24735, F511_21539, F511_04999, F511_29071, F511_13675,
F511_02296, F511_32926, F511_13471, F511_04957, F511_20609, F511_14573, F511_19156, F511_11701, F511_23258, F511_06789, F511_07696, F511_11337, F511_11692, F511_01462, F511_00291, F511_38331, F511_20808, F511_05957, F511_04199, F511_01470, F511_30146, F511_37355, F511_36246, F511_09858, F511_12303,
F511_31530, F511_21466, F511_14437, F511_16210, F511_41629, F511_11114, F511_23664, F511_02647, F511_16572, F511_14231, F511_16959, F511_35728, F511_30240, F511_25118, F511_11687, F511_35696, F511_16785, F511_00769, F511_09461, F511_31564, F511_38179, F511_11165, F511_40000, F511_32679, F511_09233,
F511_02772, F511_01873, F511_15658, F511_07905, F511_36049, F511_17979, F511_17795, F511_39306, F511_25298, F511_20084, F511_39169, F511_25262, F511_38305, F511_10007, F511_14117, F511_14640, F511_07465, F511_17102, F511_14130, F511_30487, F511_07775, F511_08798, F511_12245, F511_01258, F511_13666,
F511_19826, F511_05407, F511_03807, F511_01115, F511_13797, F511_32184, F511_18200, F511_11242, F511_24688, F511_11022, F511_37368, F511_09038, F511_04302, F511_03265, F511_01551, F511_38828, F511_05676, F511_40565, F511_11737, F511_03322, F511_11043, F511_29190, F511_06158, F511_17627, F511_22392,
F511_27717, F511_31633, F511_06314, F511_12846, F511_40143, F511_01866, F511_08008, F511_30427, F511_28962, F511_06871, F511_27875, F511_21103, F511_12186, F511_33909, F511_06336, F511_08364, F511_22972, F511_27932, F511_14443, F511_21471, F511_08523, F511_00783, F511_00245, F511_40822, F511_11167,
F511_42314, F511_11473, F511_18826, F511_08398, F511_31727, F511_17374, F511_39304, F511_17905, F511_22577, F511_07386, F511_12210, F511_39351, F511_18590, F511_08172, F511_23043, F511_08018, F511_22342, F511_16604, F511_29545, F511_12103, F511_39963, F511_32530, F511_08194, F511_25253, F511_30732,
F511_35531, F511_02061, F511_06883, F511_33461, F511_01585, F511_33222, F511_33958, F511_11255, F511_28749, F511_06468, F511_37570, F511_13304, F511_21836, F511_17458, F511_25928, F511_07638, F511_01445, F511_12871, F511_07156, F511_10532, F511_34175, F511_40671, F511_11878, F511_18471, F511_15177,
F511_05973, F511_15262, F511_13024, F511_09578, F511_03508, F511_39854, F511_37305, F511_06659, F511_15216, F511_06875, F511_20001, F511_31840, F511_00454, F511_03623, F511_25797, F511_04464, F511_15914, F511_34749, F511_16173, F511_21068, F511_01802, F511_06790, F511_04618, F511_28584, F511_22692,
F511_28346, F511_13547, F511_17293, F511_12159, F511_40164, F511_22721, F511_12089, F511_08413, F511_17423, F511_09572, F511_15657, F511_35197, F511_41571, F511_29967, F511_03337, F511_22094, F511_38496, F511_14844, F511_37850, F511_29423, F511_32864, F511_07409, F511_26288, F511_33533

Regulon: F511_01223 targets
